AGORA2 Collinsella aerofaciens ERR2230087: Pyrimidine catabolism
Organism: Collinsella aerofaciens ERR2230087
5 reactions and 4 genes.

1. DCMP Deaminase (DCMPDA), EC 3.5.4.12
   dCMP + H2O + H+ ⇌ dUMP + Ammonium  (cytosol)
   Genes: ERR2230087.contigs.RAST.CDS.985

2. Dihydropyrimidinase (5, 6-Dihydrouracil) (DHPM1), EC 3.5.2.2
   5,6-dihydrouracil + H2O → N-carbamoyl-beta-alaninate + H+  (cytosol)
   Genes: ERR2230087.contigs.RAST.CDS.830

3. Dihydropyrimidinase (Dihydrothymine) (DHPM2), EC 3.5.2.2
   5,6-dihydrothymine + H2O → 3-Ureidoisobutyrate + H+  (cytosol)
   Genes: ERR2230087.contigs.RAST.CDS.830

4. DUTP Diphosphatase (DUTPDP), EC 3.6.1.-, 3.6.1.23, 3.6.1.9
   dUTP + H2O → dUMP + H+ + Diphosphate  (cytosol)
   Genes: ERR2230087.contigs.RAST.CDS.1982

5. P1,P4-Bis(5-nucleosyl)-tetraphosphate nucleotidohydrolase (UP4GH), EC 3.6.1.17
   H2O + P1,P4-Bis(5-uridyl) tetraphosphate; UppppU ⇌ 2 H+ + UMP + UTP  (cytosol)
   Genes: ERR2230087.contigs.RAST.CDS.235